Pathway: Phagosome - Bactrocera oleae (olive fruit fly)
KEGG pathway bod04145
Organism: Bactrocera oleae (olive fruit fly) (Eukaryotes > Animals > Insects > Diptera)
The steps and any description are KEGG's general ones. This genome's genes are matched to them by orthology.
Class: Cellular Processes > Transport and catabolism

## Interactions and regulation (reference wiring, genes placed by orthology)
  Rab5 binds Pi3K59F.

## Genes
  Syx7 (106620813): syntaxin-7 [K08488]
  Act88F (106615930): actin, indirect flight muscle [K05692]
  Act87E (106617766): actin-3, muscle-specific [K05692]
  106619748: actin-5, muscle-specific [K05692]
  Act57B (106623726): actin-2, muscle-specific [K05692]
  Act5C (106623778): actin, cytoplasmic A3a [K05692]
  shi (106615085): dynamin isoform X1 [K01528; EC 3.6.5.5]
  Syx18 (106627689): syntaxin-18 [K08492]
  Sec22 (106615097): vesicle-trafficking protein SEC22b [K08517]
  Pi3K92E (106616167): phosphatidylinositol 4,5-bisphosphate 3-kinase catalytic subunit delta isoform [K00922; EC 2.7.1.153]
  Pi3K21B (106614981): phosphatidylinositol 3-kinase regulatory subunit gamma [K02649]
  Gapvd1 (106617622): receptor-mediated endocytosis protein 6 homolog isoform X2 [K27566]
  Rabex-5 (106624720): rab5 GDP/GTP exchange factor isoform X2 [K20131]
  Rab5 (106624206): ras-related protein Rab5 [K07888]
  Pi3K59F (106620790): phosphatidylinositol 3-kinase catalytic subunit type 3 [K00914; EC 2.7.1.137]
  Hrs (106620265): hepatocyte growth factor-regulated tyrosine kinase substrate isoform X1 [K12182]
  Vha68-1 (106622303): V-type proton ATPase catalytic subunit
  106625005: V-type proton ATPase catalytic subunit
  106625007: V-type proton ATPase catalytic subunit
  Vha55 (106618411): V-type proton ATPase subunit [K02147]
  106627226: V-type proton ATPase subunit [K02148]
